L-tryptophan degradation via kynurenine pathway in Rhodanobacter spathiphylli B39

Class: Amino-acid degradation. Proteins placed by automatic annotation (unreviewed entries).

Sub-pathway: L-kynurenine from L-tryptophan
Step 1 of 2: tryptophan 2,3-dioxygenase (EC 1.13.11.11). Genes: kynA (UU7_10955, I4VYV0)
  L-tryptophan + O2 = N-formyl-L-kynurenine [RHEA:24536]
